# Photosynthesis - Latilactobacillus parasakei 5-91
KEGG pathway lpae00195
Organism: Latilactobacillus parasakei 5-91
The steps and any description are KEGG's general ones. This genome's genes are matched to them by orthology.
Only part of this genome's gene assignments is listed here.
Class: Metabolism > Energy metabolism

## Genes
- atpE (ACPBEH_00775): F-type H+-transporting ATPase subunit c [K02110]
- atpA (ACPBEH_00790): F-type H+/Na+-transporting ATPase subunit alpha [K02111; EC 7.1.2.2, 7.2.2.1]

## Modules complete in this genome
- F-type ATPase, prokaryotes and chloroplasts (M00157)
